Isopentenyl diphosphate biosynthesis via DXP pathway in Paracoccus lutimaris

Class: Isoprenoid biosynthesis. Proteins placed by automatic annotation (unreviewed entries).

Sub-pathway: isopentenyl diphosphate from 1-deoxy-D-xylulose 5-phosphate
Step 1 of 6: 1-deoxy-D-xylulose-5-phosphate reductoisomerase (EC 1.1.1.267). Genes: dxr (DFP89_11510, A0A368YMC1)
  2-C-methyl-D-erythritol 4-phosphate + NADP(+) = 1-deoxy-D-xylulose 5-phosphate + NADPH + H(+) [RHEA:13717]
Step 3 of 6: 4-(cytidine 5'-diphospho)-2-C-methyl-D-erythritol kinase (EC 2.7.1.148). Genes: ispE (DFP89_12235, A0A368YKS1)
  4-CDP-2-C-methyl-D-erythritol + ATP = 4-CDP-2-C-methyl-D-erythritol 2-phosphate + ADP + H(+) [RHEA:18437]
Step 4 of 6: 2-C-methyl-D-erythritol 2,4-cyclodiphosphate synthase (EC 4.6.1.12); 2-C-methyl-D-erythritol 4-phosphate cytidylyltransferase (EC 2.7.7.60). Genes: ispDF (DFP89_12026, A0A368YJ35)
  4-CDP-2-C-methyl-D-erythritol 2-phosphate = 2-C-methyl-D-erythritol 2,4-cyclic diphosphate + CMP [RHEA:23864]
  2-C-methyl-D-erythritol 4-phosphate + CTP + H(+) = 4-CDP-2-C-methyl-D-erythritol + diphosphate [RHEA:13429]
Step 5 of 6: (E)-4-hydroxy-3-methylbut-2-enyl-diphosphate synthase (flavodoxin) (EC 1.17.7.3). Genes: ispG (DFP89_101272, A0A368ZBG7)
  (2E)-4-hydroxy-3-methylbut-2-enyl diphosphate + oxidized [flavodoxin] + H2O + 2 H(+) = 2-C-methyl-D-erythritol 2,4-cyclic diphosphate + reduced [flavodoxin] [RHEA:43604]
Step 6 of 6: 4-hydroxy-3-methylbut-2-enyl diphosphate reductase (EC 1.17.7.4). Genes: ispH (DFP89_108135, A0A368YX94)
  dimethylallyl diphosphate + 2 oxidized [2Fe-2S]-[ferredoxin] + H2O = (2E)-4-hydroxy-3-methylbut-2-enyl diphosphate + 2 reduced [2Fe-2S]-[ferredoxin] + 2 H(+) [RHEA:24825]
  isopentenyl diphosphate + 2 oxidized [2Fe-2S]-[ferredoxin] + H2O = (2E)-4-hydroxy-3-methylbut-2-enyl diphosphate + 2 reduced [2Fe-2S]-[ferredoxin] + 2 H(+) [RHEA:24488]
